XMP biosynthesis via salvage pathway in Clostridium putrefaciens

Class: Purine metabolism. Proteins placed by automatic annotation (unreviewed entries).

Sub-pathway: XMP from xanthine
Step 1 of 1: xanthine phosphoribosyltransferase (EC 2.4.2.22). Genes: xpt (NCTC9836_00889, A0A381J6I1)
  XMP + diphosphate = xanthine + 5-phospho-alpha-D-ribose 1-diphosphate [RHEA:10800]
